A KEGG organism pathway
Organism: Micromonospora chalcea (Prokaryotes > Bacteria > Actinomycetota > Micromonospora)
The steps and any description are KEGG's general ones. This genome's genes are matched to them by orthology.

Reaction sequence 1:
1) GTP => 2,5-Diamino-6-(5-phospho-D-ribosylamino)pyrimidin-4(3H)-one. GTP + 4 H2O <=> Formate + 2,5-Diamino-6-(5-phospho-D-ribosylamino)pyrimidin-4(3H)-one + 2 Orthophosphate (R00425, EC 3.5.4.25). Catalysed by GTP cyclohydrolase II: PVK74_08270; 3,4-dihydroxy 2-butanone 4-phosphate synthase / GTP cyclohydrolase II: PVK74_02555.
2) 2,5-Diamino-6-(5-phospho-D-ribosylamino)pyrimidin-4(3H)-one => 5-Amino-6-(5'-phosphoribosylamino)uracil. 2,5-Diamino-6-(5-phospho-D-ribosylamino)pyrimidin-4(3H)-one + H2O <=> 5-Amino-6-(5'-phosphoribosylamino)uracil + Ammonia (R03459, EC 3.5.4.26). Catalysed by diaminohydroxyphosphoribosylaminopyrimidine deaminase / 5-amino-6-(5-phosphoribosylamino)uracil reductase: ribD (PVK74_02540), PVK74_30060.
3) 5-Amino-6-(5'-phosphoribosylamino)uracil => 5-Amino-6-(5'-phospho-D-ribitylamino)uracil. 5-Amino-6-(5'-phospho-D-ribitylamino)uracil + NADP+ <=> 5-Amino-6-(5'-phosphoribosylamino)uracil + NADPH + H+ (R03458, EC 1.1.1.193). Catalysed by diaminohydroxyphosphoribosylaminopyrimidine deaminase / 5-amino-6-(5-phosphoribosylamino)uracil reductase: ribD, PVK74_30060.
4) 5-Amino-6-(5'-phospho-D-ribitylamino)uracil => 5-Amino-6-(1-D-ribitylamino)uracil. 5-Amino-6-(5'-phospho-D-ribitylamino)uracil + H2O <=> 5-Amino-6-(1-D-ribitylamino)uracil + Orthophosphate (R07280, EC 3.1.3.104). Catalysed by FMN hydrolase / 5-amino-6-(5-phospho-D-ribitylamino)uracil phosphatase: PVK74_19185.
5) New starting compound: D-Ribulose 5-phosphate => L-3,4-Dihydroxybutan-2-one 4-phosphate. D-Ribulose 5-phosphate <=> L-3,4-Dihydroxybutan-2-one 4-phosphate + Formate (R07281, EC 4.1.99.12). Catalysed by 3,4-dihydroxy 2-butanone 4-phosphate synthase / GTP cyclohydrolase II: PVK74_02555.
6) 5-Amino-6-(1-D-ribitylamino)uracil + L-3,4-Dihydroxybutan-2-one 4-phosphate => 6,7-Dimethyl-8-(D-ribityl)lumazine. 5-Amino-6-(1-D-ribitylamino)uracil + L-3,4-Dihydroxybutan-2-one 4-phosphate <=> 6,7-Dimethyl-8-(D-ribityl)lumazine + 2 H2O + Orthophosphate (R04457, EC 2.5.1.78). Catalysed by 6,7-dimethyl-8-ribityllumazine synthase: ribH (PVK74_02560).
7) 6,7-Dimethyl-8-(D-ribityl)lumazine => Riboflavin. 2 6,7-Dimethyl-8-(D-ribityl)lumazine <=> Riboflavin + 5-Amino-6-(1-D-ribitylamino)uracil (R00066, EC 2.5.1.9). Catalysed by riboflavin synthase: PVK74_02545.
8) Riboflavin => FMN. ATP + Riboflavin <=> ADP + FMN (R00549, EC 2.7.1.26). Catalysed by riboflavin kinase / FMN adenylyltransferase: PVK74_28630.
9) FMN => FAD. ATP + FMN <=> Diphosphate + FAD (R00161, EC 2.7.7.2). Catalysed by riboflavin kinase / FMN adenylyltransferase: PVK74_28630.

Further reactions:
  FMN => Riboflavin. FMN + H2O <=> Riboflavin + Orthophosphate (R00548, EC 3.1.3.102). Catalysed by FMN hydrolase / 5-amino-6-(5-phospho-D-ribitylamino)uracil phosphatase: PVK74_19185.
  Dimethylallyl phosphate + Reduced FMN => Prenylated FMNH2. Dimethylallyl phosphate + Reduced FMN <=> Prenylated FMNH2 + Orthophosphate (R11225, EC 2.5.1.129). Catalysed by flavin prenyltransferase: PVK74_22800.
  FMN => Reduced FMN. Reduced FMN + NADP+ <=> FMN + NADPH + H+ (R05706, EC 1.5.1.38). Catalysed by FMN reductase: PVK74_02675.

Name of this pathway: Riboflavin metabolism - Micromonospora chalcea
KEGG pathway mchl00740
Class: Metabolism > Metabolism of cofactors and vitamins

Modules complete in this genome:
  Riboflavin biosynthesis, plants and bacteria, GTP => riboflavin/FMN/FAD (M00125)
